L-lysine biosynthesis via AAA pathway in Rufibacter immobilis

Class: Amino-acid biosynthesis. Proteins placed by automatic annotation (unreviewed entries).

Sub-pathway: L-lysine from L-alpha-aminoadipate (fungal route)
Step 3 of 3: saccharopine dehydrogenase (NAD(+), L-lysine-forming) (EC 1.5.1.7). Genes: EFA69_04385 (A0A3M9N435)
  L-saccharopine + NAD(+) + H2O = L-lysine + 2-oxoglutarate + NADH + H(+) [RHEA:12440]
